Pathway: Aminoacyl-tRNA biosynthesis - Malaciobacter marinus
KEGG pathway amar00970
Organism: Malaciobacter marinus (Prokaryotes > Bacteria > Campylobacterota > Malaciobacter)
Projected from a reference pathway through KEGG orthologs, so not all of it need apply to this organism.
Class: Genetic Information Processing > Translation

Reactions:
  L-Tyrosine => L-Tyrosyl-tRNA(Tyr). ATP + L-Tyrosine + tRNA(Tyr) <=> AMP + Diphosphate + L-Tyrosyl-tRNA(Tyr) (R02918, EC 6.1.1.1). Catalysed by tyrosyl-tRNA synthetase: tyrS (AMRN_0847).
  L-Alanine => L-Alanyl-tRNA. ATP + L-Alanine + tRNA(Ala) <=> AMP + Diphosphate + L-Alanyl-tRNA (R03038, EC 6.1.1.7). Catalysed by alanyl-tRNA synthetase: alaS (AMRN_0318).
  L-Arginine => L-Arginyl-tRNA(Arg). ATP + L-Arginine + tRNA(Arg) <=> AMP + Diphosphate + L-Arginyl-tRNA(Arg) (R03646, EC 6.1.1.19). Catalysed by arginyl-tRNA synthetase: argS (AMRN_0297).
  L-Asparaginyl-tRNA(Asn) => L-Aspartyl-tRNA(Asn). L-Asparaginyl-tRNA(Asn) + L-Glutamate + Orthophosphate + ADP <=> L-Aspartyl-tRNA(Asn) + L-Glutamine + ATP + H2O (R04212, EC 6.3.5.6). Catalysed by aspartyl-tRNA(Asn)/glutamyl-tRNA(Gln) amidotransferase subunit A: gatA (AMRN_1149); aspartyl-tRNA(Asn)/glutamyl-tRNA(Gln) amidotransferase subunit B: gatB (AMRN_0079); aspartyl-tRNA(Asn)/glutamyl-tRNA(Gln) amidotransferase subunit C: gatC (AMRN_2507).
  L-Cysteine => L-Cysteinyl-tRNA(Cys). ATP + L-Cysteine + tRNA(Cys) <=> AMP + Diphosphate + L-Cysteinyl-tRNA(Cys) (R03650, EC 6.1.1.16). Catalysed by cysteinyl-tRNA synthetase: cysS (AMRN_2484).
  L-Glutamine => Glutaminyl-tRNA. ATP + L-Glutamine + tRNA(Gln) <=> AMP + Diphosphate + Glutaminyl-tRNA (R03652, EC 6.1.1.18). Catalysed by glutaminyl-tRNA synthetase: AMRN_1001.
  Glutaminyl-tRNA => L-Glutamyl-tRNA(Gln). Glutaminyl-tRNA + L-Glutamate + Orthophosphate + ADP <=> L-Glutamyl-tRNA(Gln) + L-Glutamine + ATP + H2O (R03905, EC 6.3.5.7). Catalysed by aspartyl-tRNA(Asn)/glutamyl-tRNA(Gln) amidotransferase subunit A: gatA; aspartyl-tRNA(Asn)/glutamyl-tRNA(Gln) amidotransferase subunit B: gatB; aspartyl-tRNA(Asn)/glutamyl-tRNA(Gln) amidotransferase subunit C: gatC.
  Glycine => Glycyl-tRNA(Gly). ATP + Glycine + tRNA(Gly) <=> AMP + Diphosphate + Glycyl-tRNA(Gly) (R03654, EC 6.1.1.14). Catalysed by glycyl-tRNA synthetase alpha chain: glyQ (AMRN_2280); glycyl-tRNA synthetase beta chain: glyS (AMRN_1353).
  L-Histidine => L-Histidyl-tRNA(His). ATP + L-Histidine + tRNA(His) <=> AMP + Diphosphate + L-Histidyl-tRNA(His) (R03655, EC 6.1.1.21). Catalysed by histidyl-tRNA synthetase: hisZ (AMRN_0150), hisS (AMRN_1660).
  L-Isoleucine => L-Isoleucyl-tRNA(Ile). ATP + L-Isoleucine + tRNA(Ile) <=> AMP + Diphosphate + L-Isoleucyl-tRNA(Ile) (R03656, EC 6.1.1.5). Catalysed by isoleucyl-tRNA synthetase: ileS (AMRN_0652).
  L-Leucine => L-Leucyl-tRNA. ATP + L-Leucine + tRNA(Leu) <=> AMP + Diphosphate + L-Leucyl-tRNA (R03657, EC 6.1.1.4). Catalysed by leucyl-tRNA synthetase: leuS (AMRN_0523).
  L-Lysine => L-Lysyl-tRNA. ATP + L-Lysine + tRNA(Lys) <=> AMP + Diphosphate + L-Lysyl-tRNA (R03658, EC 6.1.1.6). Catalysed by lysyl-tRNA synthetase, class II: lysS (AMRN_0857).
  L-Methionine => L-Methionyl-tRNA. ATP + L-Methionine + tRNA(Met) <=> AMP + Diphosphate + L-Methionyl-tRNA (R03659, EC 6.1.1.10). Catalysed by methionyl-tRNA synthetase: metS (AMRN_1368).
  L-Methionyl-tRNA + 10-Formyltetrahydrofolate <=> Tetrahydrofolate + N-Formylmethionyl-tRNA (R03940, EC 2.1.2.9). Catalysed by methionyl-tRNA formyltransferase: AMRN_0885, fmt (AMRN_2051).
  L-Phenylalanine => L-Phenylalanyl-tRNA(Phe). ATP + L-Phenylalanine + tRNA(Phe) <=> AMP + Diphosphate + L-Phenylalanyl-tRNA(Phe) (R03660, EC 6.1.1.20). Catalysed by phenylalanyl-tRNA synthetase alpha chain: pheS (AMRN_0377); phenylalanyl-tRNA synthetase beta chain: pheT (AMRN_0376).
  L-Proline => L-Prolyl-tRNA(Pro). ATP + L-Proline + tRNA(Pro) <=> AMP + Diphosphate + L-Prolyl-tRNA(Pro) (R03661, EC 6.1.1.15). Catalysed by prolyl-tRNA synthetase: proS (AMRN_0511).
  L-Serine => L-Seryl-tRNA(Ser). ATP + L-Serine + tRNA(Ser) <=> AMP + Diphosphate + L-Seryl-tRNA(Ser) (R03662, EC 6.1.1.11). Catalysed by seryl-tRNA synthetase: serS (AMRN_0463).
  L-Threonine => L-Threonyl-tRNA(Thr). ATP + L-Threonine + tRNA(Thr) <=> AMP + Diphosphate + L-Threonyl-tRNA(Thr) (R03663, EC 6.1.1.3). Catalysed by threonyl-tRNA synthetase: thrS (AMRN_0248).
  L-Tryptophan => L-Tryptophanyl-tRNA(Trp). ATP + L-Tryptophan + tRNA(Trp) <=> AMP + Diphosphate + L-Tryptophanyl-tRNA(Trp) (R03664, EC 6.1.1.2). Catalysed by tryptophanyl-tRNA synthetase: trpS (AMRN_0421).
  L-Valine => L-Valyl-tRNA(Val). ATP + L-Valine + tRNA(Val) <=> AMP + Diphosphate + L-Valyl-tRNA(Val) (R03665, EC 6.1.1.9). Catalysed by valyl-tRNA synthetase: valS (AMRN_0709).
  L-Aspartate => L-Aspartyl-tRNA(Asp). tRNA(Asp) + L-Aspartate + ATP <=> L-Aspartyl-tRNA(Asp) + Diphosphate + AMP (R05577, EC 6.1.1.12). Catalysed by aspartyl-tRNA synthetase: aspS (AMRN_0957).
  L-Glutamate => L-Glutamyl-tRNA(Glu). tRNA(Glu) + L-Glutamate + ATP <=> L-Glutamyl-tRNA(Glu) + Diphosphate + AMP (R05578, EC 6.1.1.17). Catalysed by glutamyl-tRNA synthetase: gltX2 (AMRN_0042), gltX1 (AMRN_1375).
  L-Serine => L-Seryl-tRNA(Sec). ATP + L-Serine + tRNA(Sec) <=> AMP + Diphosphate + L-Seryl-tRNA(Sec) (R08218, EC 6.1.1.11). Catalysed by seryl-tRNA synthetase: serS.
  L-Seryl-tRNA(Sec) => L-Selenocysteinyl-tRNA(Sec). L-Seryl-tRNA(Sec) + Selenophosphoric acid <=> L-Selenocysteinyl-tRNA(Sec) + Orthophosphate (R08219, EC 2.9.1.1). Catalysed by L-seryl-tRNA(Ser) seleniumtransferase: selA (AMRN_2007).

Other genes on the map:
  AMRN_0168: tRNA-Ala [K14218]
  AMRN_0205: tRNA-Ala [K14218]
  AMRN_0275: tRNA-Ala [K14218]
  AMRN_2027: tRNA-Ala [K14218]
  AMRN_2354: tRNA-Ala [K14218]
  AMRN_2762: tRNA-Ala [K14218]
  AMRN_0121: tRNA-Arg [K14219]
  AMRN_0270: tRNA-Arg [K14219]
  AMRN_0272: tRNA-Arg [K14219]
  AMRN_1892: tRNA-Asn [K14220]
  AMRN_1893: tRNA-Asn [K14220]
  AMRN_1894: tRNA-Asn [K14220]
  AMRN_0638: tRNA-Asp [K14221]
  AMRN_0642: tRNA-Asp [K14221]
  AMRN_0646: tRNA-Asp [K14221]
  AMRN_2590: tRNA-Cys [K14222]
  AMRN_0201: tRNA-Gln [K14223]
  AMRN_1356: tRNA-Gln [K14223]
  AMRN_1360: tRNA-Gln [K14223]
  AMRN_0640: tRNA-Glu [K14224]
  AMRN_0644: tRNA-Glu [K14224]
  AMRN_0648: tRNA-Glu [K14224]
  AMRN_1178: tRNA-Glu [K14224]
  AMRN_0195: tRNA-Gly [K14225]
  AMRN_0196: tRNA-Gly [K14225]
  AMRN_0197: tRNA-Gly [K14225]
  AMRN_2330: tRNA-Gly [K14225]
  AMRN_0269: tRNA-His [K14226]
  AMRN_0167: tRNA-Ile [K14227]
  AMRN_0204: tRNA-Ile [K14227]
  AMRN_0274: tRNA-Ile [K14227]
  AMRN_2028: tRNA-Ile [K14227]
  AMRN_2355: tRNA-Ile [K14227]
  AMRN_2763: tRNA-Ile [K14227]
  AMRN_0271: tRNA-Leu [K14228]
  AMRN_0764: tRNA-Leu [K14228]
  AMRN_1070: tRNA-Leu [K14228]
  AMRN_1568: tRNA-Leu [K14228]
  AMRN_2593: tRNA-Leu [K14228]
  AMRN_0641: tRNA-Lys [K14229]
  AMRN_0645: tRNA-Lys [K14229]
  AMRN_0649: tRNA-Lys [K14229]
  AMRN_0194: tRNA-Met [K14230]
  AMRN_0198: tRNA-Met [K14230]
  AMRN_0199: tRNA-Met [K14230]
  AMRN_1358: tRNA-Met [K14230]
  AMRN_1359: tRNA-Met [K14230]
  AMRN_1708: tRNA-Met [K14230]
  AMRN_1071: tRNA-Phe [K14231]
  AMRN_2333: tRNA-Phe [K14231]
  AMRN_0268: tRNA-Pro [K14232]
  AMRN_0193: tRNA-Ser [K14233]
  AMRN_2592: tRNA-Ser [K14233]
  AMRN_0200: tRNA-Thr [K14234]
  AMRN_1357: tRNA-Thr [K14234]
  AMRN_2332: tRNA-Thr [K14234]
  AMRN_2327: tRNA-Trp [K14235]
  AMRN_1072: tRNA-Tyr [K14236]
  AMRN_2331: tRNA-Tyr [K14236]
  AMRN_0639: tRNA-Val [K14237]
  AMRN_0643: tRNA-Val [K14237]
  AMRN_0647: tRNA-Val [K14237]
  selC (AMRN_2006): tRNA-Sec [K14238]
